Organism: Shewanella mangrovi. Proteins placed by automatic annotation (unreviewed entries).

Sub-pathway: L-tryptophan from chorismate
Step 1 of 5: anthranilate synthase (EC 4.1.3.27). Genes: HR45_05530 (A0A094JIV0)
  chorismate + L-glutamine = anthranilate + pyruvate + L-glutamate + H(+) [RHEA:21732]
Step 2 of 5: anthranilate phosphoribosyltransferase (EC 2.4.2.18). Genes: trpD (HR45_05540, A0A094K005)
  N-(5-phospho-beta-D-ribosyl)anthranilate + diphosphate = 5-phospho-alpha-D-ribose 1-diphosphate + anthranilate [RHEA:11768]
Step 5 of 5: tryptophan synthase (EC 4.2.1.20). Genes: trpB (HR45_05550, A0A094JFI0), trpA (HR45_05555, A0A094LS09)
  (1S,2R)-1-C-(indol-3-yl)glycerol 3-phosphate + L-serine = D-glyceraldehyde 3-phosphate + L-tryptophan + H2O [RHEA:10532]

Pathway: L-tryptophan biosynthesis (amino-acid biosynthesis) in Shewanella mangrovi.
